Arginine biosynthesis - Ehrlichia japonica
KEGG pathway ehh00220
Organism: Ehrlichia japonica (Prokaryotes > Bacteria > Alphaproteobacteria > Ehrlichia)
Projected from a reference pathway through KEGG orthologs, so not all of it need apply to this organism.
Class: Metabolism > Amino acid metabolism

## Ornithine biosynthesis, glutamate => ornithine (module M00028, complete in this genome)
1. L-Glutamate => N-Acetyl-L-glutamate. Acetyl-CoA + L-Glutamate <=> CoA + N-Acetyl-L-glutamate (R00259, EC 2.3.1.1). Catalysed by glutamate N-acetyltransferase / amino-acid N-acetyltransferase: argJ (EHF_0601).
2. N-Acetyl-L-glutamate => N-Acetyl-L-glutamate 5-phosphate. ATP + N-Acetyl-L-glutamate <=> ADP + N-Acetyl-L-glutamate 5-phosphate (R02649, EC 2.7.2.8). Catalysed by acetylglutamate kinase: argB (EHF_0533).
3. N-Acetyl-L-glutamate 5-phosphate => N-Acetyl-L-glutamate 5-semialdehyde. N-Acetyl-L-glutamate 5-semialdehyde + Orthophosphate + NADP+ <=> N-Acetyl-L-glutamate 5-phosphate + NADPH + H+ (R03443, EC 1.2.1.38). Catalysed by N-acetyl-gamma-glutamyl-phosphate reductase: argC (EHF_0154).
4. N-Acetyl-L-glutamate 5-semialdehyde => N-Acetylornithine. N-Acetylornithine + 2-Oxoglutarate <=> N-Acetyl-L-glutamate 5-semialdehyde + L-Glutamate (R02283, EC 2.6.1.11). Catalysed by acetylornithine/N-succinyldiaminopimelate aminotransferase: argD (EHF_0774).
5. N-Acetylornithine <=> L-Ornithine. N-Acetylornithine + L-Glutamate <=> L-Ornithine + N-Acetyl-L-glutamate (R02282, EC 2.3.1.35). Catalysed by glutamate N-acetyltransferase / amino-acid N-acetyltransferase: argJ.

## Arginine biosynthesis, ornithine => arginine (module M00844, complete in this genome)
1. Carbamoyl phosphate + L-Ornithine => L-Citrulline. Carbamoyl phosphate + L-Ornithine <=> Orthophosphate + L-Citrulline (R01398, EC 2.1.3.3). Catalysed by ornithine carbamoyltransferase: argF (EHF_0963).
2. L-Citrulline + L-Aspartate => N-(L-Arginino)succinate. ATP + L-Citrulline + L-Aspartate <=> AMP + Diphosphate + N-(L-Arginino)succinate (R01954, EC 6.3.4.5). Catalysed by argininosuccinate synthase: argG (EHF_0604).
3. N-(L-Arginino)succinate => L-Arginine + Fumarate. N-(L-Arginino)succinate <=> Fumarate + L-Arginine (R01086, EC 4.3.2.1). Catalysed by argininosuccinate lyase: argH (EHF_0814).

## Ornithine-ammonia cycle (module M00978, partly present)
1. Ammonia => L-Glutamine. ATP + L-Glutamate + Ammonia <=> ADP + Orthophosphate + L-Glutamine (R00253, EC 6.3.1.2). Catalysed by glutamine synthetase: EHF_0854, glnA (EHF_0955).
2. L-Glutamine => Carbamoyl phosphate. 2 ATP + L-Glutamine + HCO3- + H2O <=> 2 ADP + Orthophosphate + L-Glutamate + Carbamoyl phosphate (R00575, EC 6.3.5.5). Catalysed by carbamoyl-phosphate synthase large subunit: carB (EHF_0330); carbamoyl-phosphate synthase small subunit: carA (EHF_0449).
3. Carbamoyl phosphate => L-Citrulline. Reaction R01398 (argF), as in step 1 of module M00844.
4. L-Citrulline => N-(L-Arginino)succinate. Reaction R01954 (argG), as in step 2 of module M00844.
5. N-(L-Arginino)succinate => L-Arginine. Reaction R01086 (argH), as in step 3 of module M00844.
6. L-Arginine => CO2 + Ammonia. Reaction R13308. No gene is listed for this step.

## Further reactions
- L-Glutamate <=> Ammonia. L-Glutamate + NAD+ + H2O <=> 2-Oxoglutarate + Ammonia + NADH + H+ (R00243, EC 1.4.1.2). Catalysed by glutamate dehydrogenase: EHF_0674.
- L-Glutamine => Ammonia. L-Glutamine + H2O <=> L-Glutamate + Ammonia (R00256, EC 3.5.1.2, 6.3.5.5). Catalysed by carbamoyl-phosphate synthase large subunit: carB; carbamoyl-phosphate synthase small subunit: carA; phosphoribosylformylglycinamidine synthase subunit PurQ / glutaminase: EHF_0313.
- 2-Oxoglutarate => L-Glutamate. L-Aspartate + 2-Oxoglutarate <=> Oxaloacetate + L-Glutamate (R00355, EC 2.6.1.1). Catalysed by aspartate aminotransferase: EHF_0643.

## Modules complete in this genome
- Ornithine biosynthesis, glutamate => ornithine (M00028)
- Arginine biosynthesis, ornithine => arginine (M00844)
